# Homologous recombination - Elizabethkingia ursingii
KEGG pathway ego03440
Organism: Elizabethkingia ursingii (Prokaryotes > Bacteria > Bacteroidota > Elizabethkingia)
The steps and any description are KEGG's general ones. This genome's genes are matched to them by orthology.
Class: Genetic Information Processing > Replication and repair

Genes
  BBD34_07465: single-stranded-DNA-specific exonuclease RecJ [K07462; EC 3.1.-.-]
  BBD34_01680: single-stranded DNA-binding protein [K03111]
  BBD34_02500: DNA recombination protein RecF [K03629]
  BBD34_12680: DNA recombination protein RecO [K03584]
  BBD34_14435: recombination protein RecR [K06187]
  BBD34_12095: recombinase RecA [K03553]
  BBD34_16350: DNA polymerase I [K02335; EC 2.7.7.7]
  BBD34_06520: Holliday junction DNA helicase RuvA [K03550]
  BBD34_10995: Holliday junction DNA helicase RuvB [K03551; EC 5.6.2.4]
  BBD34_10535: crossover junction endodeoxyribonuclease RuvC [K01159; EC 3.1.21.10]
  BBD34_12660: ATP-dependent DNA helicase RecG [K03655; EC 5.6.2.4]
  BBD34_02855: DNA polymerase III subunit alpha [K02337; EC 2.7.7.7]
  BBD34_16125: DNA polymerase III subunit beta [K02338; EC 2.7.7.7]
  BBD34_18290: DNA polymerase III, subunit gamma and tau [K02343; EC 2.7.7.7]
  BBD34_14515: DNA polymerase III subunit delta [K02340; EC 2.7.7.7]
  BBD34_17910: DNA polymerase III subunit delta' [K02341; EC 2.7.7.7]
  BBD34_09930: DNA polymerase III subunit epsilon [K02342; EC 2.7.7.7]
  BBD34_11590: DNA polymerase III subunit epsilon [K02342; EC 2.7.7.7]
  BBD34_18030: DNA polymerase III subunit epsilon [K02342; EC 2.7.7.7]
  BBD34_01205: primosomal protein N' [K04066; EC 5.6.2.4]
